Organism: Alkalibaculum bacchi. Proteins placed by automatic annotation (unreviewed entries).

Sub-pathway: L-glutamate 5-semialdehyde from L-glutamate
Step 1 of 2: glutamate 5-kinase (EC 2.7.2.11). Genes: proB (DES36_10985, A0A366I631)
  L-glutamate + ATP = L-glutamyl 5-phosphate + ADP [RHEA:14877]
Step 2 of 2: glutamate-5-semialdehyde dehydrogenase (EC 1.2.1.41). Genes: proA (DES36_10637, A0A366I8R5)
  L-glutamate 5-semialdehyde + phosphate + NADP(+) = L-glutamyl 5-phosphate + NADPH + H(+) [RHEA:19541]

Sub-pathway: L-proline from L-glutamate 5-semialdehyde
Step 1 of 1: pyrroline-5-carboxylate reductase (EC 1.5.1.2). Genes: proC (DES36_10650, A0A366I907)
  L-proline + NADP(+) = (S)-1-pyrroline-5-carboxylate + NADPH + 2 H(+) [RHEA:14109]
  L-proline + NAD(+) = (S)-1-pyrroline-5-carboxylate + NADH + 2 H(+) [RHEA:14105]

Pathway: L-proline biosynthesis (amino-acid biosynthesis) in Alkalibaculum bacchi.
